Novobiocin biosynthesis - Actinobacillus genomosp. 1
KEGG pathway agp00401
Organism: Actinobacillus genomosp. 1 (Prokaryotes > Bacteria > other Gammaproteobacteria > Actinobacillus)
The steps and any description are KEGG's general ones. This genome's genes are matched to them by orthology.
Class: Metabolism > Biosynthesis of other secondary metabolites

[Reactions]
- L-Tyrosine <=> 3-(4-Hydroxyphenyl)pyruvate. L-Tyrosine + 2-Oxoglutarate <=> 3-(4-Hydroxyphenyl)pyruvate + L-Glutamate (R00734, EC 2.6.1.1, 2.6.1.9). Catalysed by aspartate aminotransferase: NYR63_03400; histidinol-phosphate aminotransferase: hisC (NYR63_11120), hisC (NYR63_03595).
- Prephenate => 3-(4-Hydroxyphenyl)pyruvate. Prephenate + NAD+ <=> 3-(4-Hydroxyphenyl)pyruvate + CO2 + NADH + H+ (R01728, EC 1.3.1.12). Catalysed by chorismate mutase / prephenate dehydrogenase: tyrA (NYR63_00975).
